NAD Metabolism in Rickettsia japonica YH
Subsystem of EMBL GEMs Rickettsia japonica YH, a genome-scale metabolic model of Rickettsia japonica YH. It holds 3 reactions and 1 gene.
The model file names no subsystems; reactions are grouped by the subsystem or pathway that their identifiers have in BiGG, VMH, KEGG or MetaCyc, so a group may be only a fragment of its pathway.

- H2O + NMN => Phosphate + N Ribosylnicotinamide C11H15N2O5 in the cytosol. Nicotinamide ribonucleotide phosphohydrolase (EC 3.1.3.5), encoded by sucC [WP_014120777_1].
- ATP + Nicotinate D-ribonucleoside => ADP + H+ + Nicotinate D-ribonucleotide in the cytosol. Nicotinate D-ribonucleotide synthase (ATP) (EC 2.7.1.173), encoded by sucC [WP_014120777_1].
- H2O + Nicotinate D-ribonucleotide => Phosphate + Nicotinate D-ribonucleoside in the cytosol. 5'-nucleotidase (EC 3.1.3.5), no gene assigned.